A KEGG organism pathway
Organism: Citricoccus sp. SGAir0253 (Prokaryotes > Bacteria > Actinomycetota > Citricoccus)
Derived from the reference map by orthology, which does not show that the pathway is active here.

[Reactions]
  2-Succinylbenzoate => 2-Succinylbenzoyl-CoA. ATP + 2-Succinylbenzoate + CoA <=> AMP + Diphosphate + 2-Succinylbenzoyl-CoA (R04030, EC 6.2.1.26). Catalysed by o-succinylbenzoate---CoA ligase: E7744_03440.
  2-Succinylbenzoyl-CoA <=> 1,4-Dihydroxy-2-naphthoyl-CoA. 2-Succinylbenzoyl-CoA <=> 1,4-Dihydroxy-2-naphthoyl-CoA + H2O (R07263, EC 4.1.3.36). Catalysed by naphthoate synthase: E7744_03445.
  1,4-Dihydroxy-2-naphthoate + all-trans-Polyprenyl diphosphate => Demethylmenaquinol. all-trans-Polyprenyl diphosphate + 1,4-Dihydroxy-2-naphthoate <=> Demethylmenaquinol + Diphosphate + CO2 (R10757, EC 2.5.1.74). Catalysed by 1,4-dihydroxy-2-naphthoate polyprenyltransferase: E7744_03435.

This pathway is Ubiquinone and other terpenoid-quinone biosynthesis - Citricoccus sp. SGAir0253.
KEGG pathway cig00130
Class: Metabolism > Metabolism of cofactors and vitamins
